Lipoic acid metabolism - Acidianus hospitalis
KEGG pathway aho00785
Organism: Acidianus hospitalis (Prokaryotes > Archaea > Thermoproteota > Acidianus)
Projected from a reference pathway through KEGG orthologs, so not all of it need apply to this organism.
Class: Metabolism > Metabolism of cofactors and vitamins

Glycine cleavage system (module M00621, complete in this genome)
(1) Glycine + Lipoylprotein <=> [Protein]-S8-aminomethyldihydrolipoyllysine + CO2 (R03425, EC 1.4.4.2). Catalysed by glycine cleavage system P protein (glycine dehydrogenase) subunit 1: Ahos_1327; glycine cleavage system P protein (glycine dehydrogenase) subunit 2: Ahos_1328.
(2) [Protein]-S8-aminomethyldihydrolipoyllysine + Tetrahydrofolate <=> Dihydrolipoylprotein + 5,10-Methylenetetrahydrofolate + Ammonia (R04125, EC 2.1.2.10). Catalysed by glycine cleavage system T protein (aminomethyltransferase): Ahos_1326.
(3) Dihydrolipoylprotein <=> Lipoylprotein. Dihydrolipoylprotein + NAD+ <=> Lipoylprotein + NADH + H+ (R03815, EC 1.8.1.4). Catalysed by dihydrolipoyl dehydrogenase: Ahos_0087, Ahos_1122, Ahos_0541, Ahos_1700.
(4) From the substrate of step 2: Glycine + Tetrahydrofolate => Ammonia + 5,10-Methylenetetrahydrofolate. Glycine + Tetrahydrofolate + NAD+ <=> 5,10-Methylenetetrahydrofolate + Ammonia + CO2 + NADH + H+ (R01221, EC 1.4.1.27). Catalysed by glycine cleavage system P protein (glycine dehydrogenase) subunit 1: Ahos_1327; glycine cleavage system P protein (glycine dehydrogenase) subunit 2: Ahos_1328; dihydrolipoyl dehydrogenase: Ahos_0087, Ahos_1122, Ahos_0541, Ahos_1700; glycine cleavage system T protein (aminomethyltransferase): Ahos_1326; glycine cleavage system H protein: Ahos_1686, Ahos_1325, Ahos_1684.

Further reactions
Enzyme N6-(dihydrolipoyl)lysine <=> Enzyme N6-(lipoyl)lysine. Enzyme N6-(dihydrolipoyl)lysine + NAD+ <=> Enzyme N6-(lipoyl)lysine + NADH + H+ (R07618, EC 1.8.1.4). Catalysed by dihydrolipoyl dehydrogenase: Ahos_0087, Ahos_1122, Ahos_0541, Ahos_1700.
[Glycine cleavage system H]-N6-octanoyl-L-lysine <=> Dihydrolipoylprotein (R12691). Catalysed by lipoyl synthase: Ahos_1681; lipoyl synthase: Ahos_1680.
(R)-Lipoate => Lipoyl-AMP. ATP + (R)-Lipoate <=> Diphosphate + Lipoyl-AMP (R07770, EC 6.3.1.20). Catalysed by lipoate---protein ligase: Ahos_1685, Ahos_0168, Ahos_1682.
Octanoic acid => [Lipoyl-carrier protein E2]-N6-octanoyl-L-lysine. ATP + Octanoic acid + Lipoyl-carrier protein E2 <=> [Lipoyl-carrier protein E2]-N6-octanoyl-L-lysine + AMP + Diphosphate (R12429, EC 6.3.1.20). Catalysed by lipoate---protein ligase: Ahos_1685, Ahos_0168, Ahos_1682.
(R)-Lipoate => Lipoylprotein. ATP + (R)-Lipoate + Glycine cleavage system H <=> Lipoylprotein + AMP + Diphosphate (R12433, EC 6.3.1.20). Catalysed by lipoate---protein ligase: Ahos_1685, Ahos_0168, Ahos_1682.
Dihydrolipoate => Dihydrolipoyl-AMP. ATP + Dihydrolipoate <=> Dihydrolipoyl-AMP + Diphosphate (R12434). Catalysed by lipoate---protein ligase: Ahos_1685, Ahos_0168, Ahos_1682.
(R)-Lipoate => Enzyme N6-(lipoyl)lysine. ATP + (R)-Lipoate + Lipoyl-carrier protein E2 <=> Enzyme N6-(lipoyl)lysine + AMP + Diphosphate (R12449, EC 6.3.1.20). Catalysed by lipoate---protein ligase: Ahos_1685, Ahos_0168, Ahos_1682.

Other genes on the map
Ahos_0169: lipoate-protein ligase

Modules complete in this genome
Glycine cleavage system (M00621)
Pyruvate oxidation, pyruvate => acetyl-CoA (M00307)
